Devosia salina SCS-3

Carbohydrate-active enzymes of this genome, by CAZy family (locus or protein name [GenBank protein]).
Taxonomy ID: 2860336
Lineage: cellular organisms; Bacteria; Pseudomonadati; Pseudomonadota; Alphaproteobacteria; Hyphomicrobiales; Devosiaceae; Devosia
Glycoside Hydrolases (GH) in 44 proteins; GlycosylTransferases (GT) in 29 proteins; Polysaccharide Lyases (PL) in 1 proteins; Carbohydrate Esterases (CE) in 4 proteins; Carbohydrate-Binding Modules (CBM) in 8 proteins

GH1
  K1X15_02510 [QYO77472.1]
GH2
  K1X15_01765 [QYO77334.1]
  K1X15_03600 [QYO77666.1]
  K1X15_05255 [QYO77977.1]
GH3
  K1X15_11705 [QYO75316.1]
  K1X15_20710 [QYO76949.1]
  K1X15_07035 [QYO78299.1]
  K1X15_06400 [QYO78186.1]
GH4
  K1X15_14385 [QYO75810.1]
  K1X15_04580 [QYO77848.1]
GH13
  K1X15_02465 [QYO77463.1]
  K1X15_15855 [QYO76077.1]
  K1X15_12400 [QYO75444.1]
  K1X15_07365 (TreY) [QYO78357.1]
GH20
  K1X15_01210 [QYO77244.1]
GH23
  K1X15_10210 [QYO78874.1]
  K1X15_00900 [QYO78917.1]
GH25
  K1X15_20350 [QYO76887.1]
GH31
  K1X15_03430 [QYO77635.1]
GH32
  K1X15_18790 [QYO76603.1]
GH38
  K1X15_15385 [QYO75995.1]
  K1X15_00690 [QYO77157.1]
  K1X15_10330 [QYO78898.1]
GH42
  K1X15_08125 [QYO78494.1]
GH43+CBM91
  K1X15_20430 [QYO76902.1]
GH51
  K1X15_05560 [QYO78033.1]
GH63
  K1X15_09700 [QYO78785.1]
GH78
  K1X15_10325 [QYO78897.1]
GH103
  K1X15_17550 [QYO76386.1]
  K1X15_20320 [QYO76881.1]
GH108
  K1X15_05150 [QYO77957.1]
GH127
  K1X15_13725 [QYO75684.1]
GH154
  K1X15_01715 [QYO77324.1]
GH159
  K1X15_05530 [QYO78027.1]
GH172
  K1X15_18785 [QYO79173.1]
GHnc
  K1X15_05645 [QYO78048.1]
  K1X15_05140 [QYO77955.1]
  K1X15_09960 [QYO78833.1]
  K1X15_04005 [QYO77741.1]
GT1
  K1X15_02675 [QYO77500.1]
  K1X15_06590 [QYO78221.1]
GT2
  K1X15_20745 [QYO76956.1]
  K1X15_01370 [QYO77272.1]
  K1X15_02585 [QYO78950.1]
  K1X15_08980 [QYO78650.1]
GT4
  K1X15_10455 [QYO75090.1]
  K1X15_10435 (fragment) [QYO75086.1]
  K1X15_04150 [QYO77767.1]
  K1X15_06475 [QYO78200.1]
  K1X15_13000 (fragment) [QYO79211.1]
  K1X15_04155 [QYO77768.1]
  K1X15_04160 [QYO77769.1]
GT5
  K1X15_12555 (GlgA) [QYO79085.1]
GT8
  K1X15_00120 [QYO77054.1]
GT19
  K1X15_08105 [QYO78490.1]
GT20
  K1X15_14705 [QYO75870.1]
GT28
  K1X15_12215 (MurG) [QYO75411.1]
GT32
  K1X15_00125 [QYO77055.1]
GT32+GTnc
  K1X15_13835 [QYO75706.1]
GT35
  K1X15_12570 [QYO75473.1]
GT51
  K1X15_18080 [QYO76478.1]
  K1X15_00050 [QYO77040.1]
  K1X15_05015 [QYO77930.1]
  K1X15_08730 [QYO78605.1]
GT119
  K1X15_12220 [QYO79078.1]
GT121
  K1X15_04075 [QYO77754.1]
GTnc
  K1X15_04170 (PseG) [QYO77771.1]
PL33
  K1X15_01685 [QYO77319.1]
CE4
  K1X15_14655 (PuuE) [QYO75862.1]
CE7
  K1X15_15270 [QYO75975.1]
CE9
  K1X15_06040 (NagA) [QYO78117.1]
CE11
  K1X15_12180 (LpxC) [QYO75404.1]
CBM48+GH13
  K1X15_12565 (GlgB) [QYO75472.1]
  K1X15_12545 (GlgX) [QYO75469.1]
  K1X15_07360 (GlgX) [QYO78356.1]
  K1X15_07370 (TreZ) (fragment) [QYO78358.1]
CBM50
  K1X15_06965 [QYO78287.1]
  K1X15_05410 [QYO78005.1]
CBM67+GH78
  K1X15_03400 [QYO78966.1]